MapMan bin: Nucleotide metabolism > purines > salvage pathway > adenosine kinase (ADK)
Species: Glycine max
Database: MapMan bin assignment (MapMan store resource 533)
Identifier: 6.1.3.3
Parent bin: Nucleotide metabolism > purines > salvage pathway

Genes assigned to this bin (4):
LOC100789494, LOC100780391, LOC100810561, LOC100801737
